MapMan bin: Photosynthesis > photophosphorylation > photosystem I > assembly and maintenance > assembly factor (Y3IP1)
Species: Malus domestica
Database: MapMan bin assignment (PLAZA 5.0)
Identifier: 1.1.4.3.6
Parent bin: Photosynthesis > photophosphorylation > photosystem I > assembly and maintenance

Genes assigned to this bin (3):
- MD05G1242600
- MD05G1242700
- MD10G1224400
